Pathway: Valine, leucine and isoleucine degradation - Leeuwenhoekiella palythoae
KEGG pathway lpal00280
Organism: Leeuwenhoekiella palythoae (Prokaryotes > Bacteria > Bacteroidota > Leeuwenhoekiella)
Projected from a reference pathway through KEGG orthologs, so not all of it need apply to this organism.
Only part of this genome's gene assignments is listed here.
Class: Metabolism > Amino acid metabolism

Propanoyl-CoA metabolism, propanoyl-CoA => succinyl-CoA (module M00741, partly present)
Step 1: Propanoyl-CoA => (S)-Methylmalonyl-CoA. Reaction R01859.
Step 2: (S)-Methylmalonyl-CoA <=> (R)-Methylmalonyl-CoA. (R)-Methylmalonyl-CoA <=> (S)-Methylmalonyl-CoA (R02765, EC 5.1.99.1). Catalysed by methylmalonyl-CoA/ethylmalonyl-CoA epimerase: mce (LDL79_07270).
Step 3: (R)-Methylmalonyl-CoA <=> Succinyl-CoA (R00833, EC 5.4.99.2). Catalysed by methylmalonyl-CoA mutase: LDL79_16735, scpA (LDL79_16740).

Further reactions
  L-Leucine <=> 4-Methyl-2-oxopentanoate. L-Leucine + 2-Oxoglutarate <=> 4-Methyl-2-oxopentanoate + L-Glutamate (R01090, EC 2.6.1.42). Catalysed by branched-chain amino acid aminotransferase: LDL79_01420, LDL79_03765.
  4-Methyl-2-oxopentanoate + Thiamin diphosphate => 3-Methyl-1-hydroxybutyl-ThPP. 4-Methyl-2-oxopentanoate + Thiamin diphosphate <=> 3-Methyl-1-hydroxybutyl-ThPP + CO2 (R07601, EC 1.2.4.4). Catalysed by 2-oxoisovalerate dehydrogenase E1 component: LDL79_01625.
  3-Methyl-1-hydroxybutyl-ThPP + Enzyme N6-(lipoyl)lysine <=> [Dihydrolipoyllysine-residue (2-methylpropanoyl)transferase] S-(3-methylbutanoyl)dihydrolipoyllysine + Thiamin diphosphate (R07602, EC 1.2.4.4). Catalysed by 2-oxoisovalerate dehydrogenase E1 component: LDL79_01625.
  Enzyme N6-(dihydrolipoyl)lysine => Enzyme N6-(lipoyl)lysine. Enzyme N6-(dihydrolipoyl)lysine + NAD+ <=> Enzyme N6-(lipoyl)lysine + NADH + H+ (R07618, EC 1.8.1.4). Catalysed by dihydrolipoyl dehydrogenase: lpdA (LDL79_00795), lpdA (LDL79_00960), lpdA (LDL79_09825), lpdA (LDL79_11000).
  3-Methylcrotonyl-CoA => 3-Methylglutaconyl-CoA. ATP + 3-Methylcrotonyl-CoA + HCO3- <=> ADP + Orthophosphate + 3-Methylglutaconyl-CoA (R04138, EC 6.4.1.4). Catalysed by 3-methylcrotonyl-CoA carboxylase beta subunit: LDL79_03350.
  (S)-3-Hydroxy-3-methylglutaryl-CoA => Acetoacetate. (S)-3-Hydroxy-3-methylglutaryl-CoA <=> Acetyl-CoA + Acetoacetate (R01360, EC 4.1.3.4). Catalysed by hydroxymethylglutaryl-CoA lyase: LDL79_14845.
  3-Methyl-2-oxobutanoic acid + Thiamin diphosphate => 2-Methyl-1-hydroxypropyl-ThPP. 3-Methyl-2-oxobutanoic acid + Thiamin diphosphate <=> 2-Methyl-1-hydroxypropyl-ThPP + CO2 (R07599, EC 1.2.4.4). Catalysed by 2-oxoisovalerate dehydrogenase E1 component: LDL79_01625.
  2-Methyl-1-hydroxypropyl-ThPP + Enzyme N6-(lipoyl)lysine <=> [Dihydrolipoyllysine-residue (2-methylpropanoyl)transferase] S-(2-methylpropanoyl)dihydrolipoyllysine + Thiamin diphosphate (R07600, EC 1.2.4.4). Catalysed by 2-oxoisovalerate dehydrogenase E1 component: LDL79_01625.
  (S)-3-Methyl-2-oxopentanoic acid + Thiamin diphosphate => 2-Methyl-1-hydroxybutyl-ThPP. (S)-3-Methyl-2-oxopentanoic acid + Thiamin diphosphate <=> 2-Methyl-1-hydroxybutyl-ThPP + CO2 (R07603, EC 1.2.4.4). Catalysed by 2-oxoisovalerate dehydrogenase E1 component: LDL79_01625.
  Enzyme N6-(lipoyl)lysine + 2-Methyl-1-hydroxybutyl-ThPP => [Dihydrolipoyllysine-residue (2-methylpropanoyl)transferase] S-(2-methylbutanoyl)dihydrolipoyllysine + Thiamin diphosphate. 2-Methyl-1-hydroxybutyl-ThPP + Enzyme N6-(lipoyl)lysine <=> [Dihydrolipoyllysine-residue (2-methylpropanoyl)transferase] S-(2-methylbutanoyl)dihydrolipoyllysine + Thiamin diphosphate (R07604, EC 1.2.4.4). Catalysed by 2-oxoisovalerate dehydrogenase E1 component: LDL79_01625.
  2-Methylacetoacetyl-CoA => Propanoyl-CoA + Acetyl-CoA. Propanoyl-CoA + Acetyl-CoA <=> CoA + 2-Methylacetoacetyl-CoA (R00927, EC 2.3.1.16). Catalysed by acetyl-CoA acyltransferase: LDL79_00185.
  Acetyl-CoA <=> Acetoacetyl-CoA. 2 Acetyl-CoA <=> CoA + Acetoacetyl-CoA (R00238, EC 2.3.1.16, 2.3.1.9). Catalysed by acetyl-CoA C-acetyltransferase: LDL79_01210; acetyl-CoA acyltransferase: LDL79_00185.
  Acetoacetate <=> Acetoacetyl-CoA. Succinyl-CoA + Acetoacetate <=> Succinate + Acetoacetyl-CoA (R00410, EC 2.8.3.5). Catalysed by 3-oxoacid CoA-transferase subunit A: LDL79_06800; 3-oxoacid CoA-transferase subunit B: LDL79_06790.
  L-Valine <=> 3-Methyl-2-oxobutanoic acid. L-Valine + 2-Oxoglutarate <=> 3-Methyl-2-oxobutanoic acid + L-Glutamate (R01214, EC 2.6.1.42). Catalysed by branched-chain amino acid aminotransferase: LDL79_01420, LDL79_03765.
  L-Isoleucine <=> (S)-3-Methyl-2-oxopentanoic acid. L-Isoleucine + 2-Oxoglutarate <=> (S)-3-Methyl-2-oxopentanoic acid + L-Glutamate (R02199, EC 2.6.1.42). Catalysed by branched-chain amino acid aminotransferase: LDL79_01420, LDL79_03765.
